Glycolysis in Thalassotalea crassostreae LPB0090

Genome GCF_001831495.1 (Gammaproteobacteria); 11 of 18 orthologous groups present.

- Glk, Glucokinase (COG0837; EC 2.7.1.2): LT090_RS08225 (WP_068546394.1, 329 aa)
- Pgi, Glucose-6-phosphate isomerase (COG0166; EC 5.3.1.9): LT090_RS02690 (WP_068544886.1, 549 aa), LT090_RS05240 (WP_068546896.1, 547 aa), LT090_RS11435 (WP_068547281.1, 547 aa)
- PfkA, 6-phosphofructokinase, ATP- or PPi-dependent (COG0205; EC 2.7.1.11;EC 2.7.1.90): LT090_RS08195 (WP_068546399.1, 343 aa)
- RbsK, 6-phosphofructokinase, ribokinase family (COG0524; EC 2.7.1.11): LT090_RS06630 (WP_068545154.1, 318 aa), LT090_RS12175 (WP_068545701.1, 315 aa)
- Fba, Fructose bisphosphate aldolase, class II (COG0191; EC 4.1.2.13): LT090_RS11625 (WP_068547345.1, 354 aa)
- TpiA, Triosephosphate isomerase (COG0149; EC 5.3.1.1): LT090_RS07445 (WP_068545302.1, 249 aa)
- GapA, Glyceraldehyde-3-phosphate dehydrogenase (COG0057; EC 1.2.1.12): LT090_RS08240 (WP_068546391.1, 344 aa), LT090_RS08250 (WP_068546389.1, 481 aa), LT090_RS11615 (WP_068547341.1, 339 aa), LT090_RS15840 (WP_068544502.1, 336 aa)
- Pgk, 3-phosphoglycerate kinase (COG0126; EC 2.7.2.3): LT090_RS11620 (WP_068547343.1, 393 aa)
- GpmI, Phosphoglycerate mutase, BPG-independent (COG0696; EC 5.4.2.12): LT090_RS15245 (WP_068544403.1, 514 aa)
- Eno, Enolase (COG0148; EC 4.2.1.11): LT090_RS04585 (WP_068546749.1, 432 aa)
- PykF, Pyruvate kinase (COG0469; EC 2.7.1.40): LT090_RS08200 (WP_068546398.1, 477 aa)
Not found in this genome: Hxk (COG5026), OxdD (COG2140), Pfk2 (COG4809), Fba1 (COG3588), FbaB (COG1830), GpmA (COG0588), ApgM (COG3635)
